Protein modification > phosphorylation > CAMK protein kinase superfamily > SNF1-related protein kinase (SnRK2)
Lolium perenne, MapMan bin assignment (PLAZA 5.0)

Identifier: 18.4.5.2
Parent bin: Protein modification > phosphorylation > CAMK protein kinase superfamily

Genes assigned to this bin (8):
- V3.Lp_chr2_0G16868
- V3.Lp_chr2_0G4724
- V3.Lp_chr4_0G18072
- V3.Lp_chr4_0G16332
- V3.Lp_chr3_0G20530
- V3.Lp_chr4_0G4932
- V3.Lp_chr4_0G9790
- V3.Lp_chr1_0G11300
